Organism: Eucalyptus grandis
Source: MapMan bin assignment (PLAZA 5.0)

Genes assigned to this bin (2):
- LOC104425897 (glyoxylate/succinic semialdehyde reductase 1)
- LOC104449978 (glyoxylate/succinic semialdehyde reductase 2, chloroplastic)

MapMan bin: Amino acid metabolism > degradation > gamma-aminobutyrate (GABA) > gamma-hydroxybutyrate formation > bifunctional gamma-hydroxybutyrate dehydrogenase and glyoxylate reductase
Identifier: 4.2.2.3.1
Parent bin: Amino acid metabolism > degradation > gamma-aminobutyrate (GABA) > gamma-hydroxybutyrate formation
